A KEGG organism pathway
Organism: Sphingomonas sanguinis (Prokaryotes > Bacteria > Alphaproteobacteria > Sphingomonas)
Projected from a reference pathway through KEGG orthologs, so not all of it need apply to this organism.

Reaction sequence 1
Step 1: UDP => dUDP. dUDP + Thioredoxin disulfide + H2O <=> Thioredoxin + UDP (R02018, EC 1.17.4.1). Catalysed by ribonucleoside-diphosphate reductase alpha chain: KV697_08410; ribonucleoside-diphosphate reductase beta chain: KV697_08430.
Step 2: dUDP <=> dUTP. ATP + dUDP <=> ADP + dUTP (R02331, EC 2.7.4.6). Catalysed by nucleoside-diphosphate kinase: ndk (KV697_02640).
Step 3: dUTP => dUMP. dUTP + H2O <=> dUMP + Diphosphate (R02100, EC 3.6.1.23). Catalysed by dUTP diphosphatase: dut (KV697_17985).
Step 4: dUMP => dTMP. dUMP + 5,10-Methylenetetrahydrofolate <=> Dihydrofolate + dTMP (R02101, EC 2.1.1.45). Catalysed by thymidylate synthase: KV697_16065.
Step 5: dTMP => dTDP. ATP + dTMP <=> ADP + dTDP (R02094, EC 2.7.4.9). Catalysed by dTMP kinase: KV697_15555.
Step 6: dTDP <=> dTTP. ATP + dTDP <=> ADP + dTTP (R02093, EC 2.7.4.6). Catalysed by nucleoside-diphosphate kinase: ndk.

Reaction sequence 2
Step 1: UMP <=> UDP. ATP + UMP <=> ADP + UDP (R00158, EC 2.7.4.22). Catalysed by uridylate kinase: pyrH (KV697_19165).
Step 2: UDP <=> UTP. ATP + UDP <=> ADP + UTP (R00156, EC 2.7.4.6). Catalysed by nucleoside-diphosphate kinase: ndk.
Step 3: UTP => CTP. ATP + UTP + Ammonia <=> ADP + Orthophosphate + CTP (R00571, EC 6.3.4.2). Catalysed by CTP synthase: KV697_03440. Alternatively: ATP + UTP + L-Glutamine + H2O <=> ADP + Orthophosphate + CTP + L-Glutamate (R00573, EC 6.3.4.2). Catalysed by CTP synthase: KV697_03440.
Step 4: CTP <=> CDP. ATP + CDP <=> ADP + CTP (R00570, EC 2.7.4.6). Catalysed by nucleoside-diphosphate kinase: ndk.

Reaction sequence 3
Step 1: ADP => dADP. dADP + Thioredoxin disulfide + H2O <=> Thioredoxin + ADP (R02017, EC 1.17.4.1). Catalysed by ribonucleoside-diphosphate reductase alpha chain: KV697_08410; ribonucleoside-diphosphate reductase beta chain: KV697_08430.
Step 2: dADP => dATP. ATP + dADP <=> ADP + dATP (R01137, EC 2.7.4.6). Catalysed by nucleoside-diphosphate kinase: ndk.
Step 3: New starting compound: GDP => dGDP. dGDP + Thioredoxin disulfide + H2O <=> GDP + Thioredoxin (R02019, EC 1.17.4.1). Catalysed by ribonucleoside-diphosphate reductase alpha chain: KV697_08410; ribonucleoside-diphosphate reductase beta chain: KV697_08430.
Step 4: dGDP => dGTP. ATP + dGDP <=> ADP + dGTP (R01857, EC 2.7.4.6). Catalysed by nucleoside-diphosphate kinase: ndk.
Step 5: New starting compound: CDP => dCDP. dCDP + Thioredoxin disulfide + H2O <=> Thioredoxin + CDP (R02024, EC 1.17.4.1). Catalysed by ribonucleoside-diphosphate reductase alpha chain: KV697_08410; ribonucleoside-diphosphate reductase beta chain: KV697_08430.
Step 6: dCDP <=> dCTP. ATP + dCDP <=> ADP + dCTP (R02326, EC 2.7.4.6). Catalysed by nucleoside-diphosphate kinase: ndk.
Step 7: New starting compound: UDP => dUDP. Reaction R02018 (KV697_08410, KV697_08430), as in step 1 of reaction sequence 1.
Step 8: dUDP <=> dUTP. Reaction R02331 (ndk), as in step 2 of reaction sequence 1.

Reaction sequence 4
Step 1: L-Glutamine => Carbamoyl phosphate. 2 ATP + L-Glutamine + HCO3- + H2O <=> 2 ADP + Orthophosphate + L-Glutamate + Carbamoyl phosphate (R00575, EC 6.3.5.5). Catalysed by carbamoyl-phosphate synthase large subunit: carB (KV697_04685); carbamoyl-phosphate synthase small subunit: carA (KV697_04690).
Step 2: Carbamoyl phosphate => N-Carbamoyl-L-aspartate. Carbamoyl phosphate + L-Aspartate <=> Orthophosphate + N-Carbamoyl-L-aspartate (R01397, EC 2.1.3.2). Catalysed by aspartate carbamoyltransferase catalytic subunit: KV697_05385.
Step 3: N-Carbamoyl-L-aspartate <=> (S)-Dihydroorotate. (S)-Dihydroorotate + H2O <=> N-Carbamoyl-L-aspartate (R01993, EC 3.5.2.3). Catalysed by dihydroorotase: KV697_05390, KV697_09435.
Step 4: (S)-Dihydroorotate <=> Orotate. (S)-Dihydroorotate + Quinone <=> Orotate + Hydroquinone (R01868, EC 1.3.5.2). Catalysed by dihydroorotate dehydrogenase: KV697_08355.
Step 5: Orotate + 5-Phospho-alpha-D-ribose 1-diphosphate <=> Orotidine 5'-phosphate. Orotidine 5'-phosphate + Diphosphate <=> Orotate + 5-Phospho-alpha-D-ribose 1-diphosphate (R01870, EC 2.4.2.10). Catalysed by orotate phosphoribosyltransferase: pyrE (KV697_12010).
Step 6: Orotidine 5'-phosphate => UMP. Orotidine 5'-phosphate <=> UMP + CO2 (R00965, EC 4.1.1.23). Catalysed by orotidine-5'-phosphate decarboxylase: pyrF (KV697_02415).

Further reactions
  3-Oxopropanoate => 3-Hydroxypropanoate. 3-Hydroxypropanoate + NADP+ <=> 3-Oxopropanoate + NADPH + H+ (R09289, EC 1.1.1.-). Catalysed by 3-hydroxypropanoate dehydrogenase: KV697_15970.
  UMP => Uridine. UMP + H2O <=> Uridine + Orthophosphate (R00963, EC 3.1.3.5). Catalysed by 5'/3'-nucleotidase: surE (KV697_03700).
  dUMP => dUDP. ATP + dUMP <=> ADP + dUDP (R02098, EC 2.7.4.9). Catalysed by dTMP kinase: KV697_15555.
  dUMP => Deoxyuridine. dUMP + H2O <=> Deoxyuridine + Orthophosphate (R02102, EC 3.1.3.5). Catalysed by 5'/3'-nucleotidase: surE.
  Deoxyuridine => dUMP. ATP + Deoxyuridine <=> ADP + dUMP (R02099, EC 2.7.1.21). Catalysed by thymidine kinase: KV697_14475.
  dTMP => Thymidine. dTMP + H2O <=> Thymidine + Orthophosphate (R01569, EC 3.1.3.5). Catalysed by 5'/3'-nucleotidase: surE.
  Thymidine => dTMP. ATP + Thymidine <=> ADP + dTMP (R01567, EC 2.7.1.21). Catalysed by thymidine kinase: KV697_14475.
  dTTP => dTMP. dTTP + H2O <=> dTMP + Diphosphate (R11323, EC 3.6.1.9, 3.6.1.-). Catalysed by nucleoside triphosphate diphosphatase: mazG (KV697_02510); nucleoside triphosphate pyrophosphatase: KV697_12395, KV697_15130.
  UTP => UMP. UTP + H2O <=> UMP + Diphosphate (R00662, EC 3.6.1.9, 3.6.1.-). Catalysed by nucleoside triphosphate diphosphatase: mazG; nucleoside triphosphate pyrophosphatase: KV697_12395, KV697_15130.
  CTP => CMP. CTP + H2O <=> CMP + Diphosphate (R00515, EC 3.6.1.9, 3.6.1.-). Catalysed by nucleoside triphosphate diphosphatase: mazG; nucleoside triphosphate pyrophosphatase: KV697_12395, KV697_15130.
  CMP => Cytidine. CMP + H2O <=> Cytidine + Orthophosphate (R00511, EC 3.1.3.5). Catalysed by 5'/3'-nucleotidase: surE.
  CMP <=> CDP. ATP + CMP <=> ADP + CDP (R00512, EC 2.7.4.25). Catalysed by CMP/dCMP kinase: cmk (KV697_18835).
  dCMP => Deoxycytidine. dCMP + H2O <=> Deoxycytidine + Orthophosphate (R01664, EC 3.1.3.5). Catalysed by 5'/3'-nucleotidase: surE.
  dCMP <=> dCDP. ATP + dCMP <=> ADP + dCDP (R01665, EC 2.7.4.25). Catalysed by CMP/dCMP kinase: cmk.
  2'-Deoxy-5-hydroxymethylcytidine-5'-diphosphate => 2'-Deoxy-5-hydroxymethylcytidine-5'-triphosphate. 2'-Deoxy-5-hydroxymethylcytidine-5'-diphosphate + ATP <=> 2'-Deoxy-5-hydroxymethylcytidine-5'-triphosphate + ADP (R00139, EC 2.7.4.6). Catalysed by nucleoside-diphosphate kinase: ndk.
  Deoxycytidine => Deoxyuridine. Deoxycytidine + H2O <=> Deoxyuridine + Ammonia (R02485, EC 3.5.4.5). Catalysed by cytidine deaminase: KV697_16445.
  dCTP => dUTP. dCTP + H2O <=> dUTP + Ammonia (R02325, EC 3.5.4.13). Catalysed by dCTP deaminase: KV697_11265, dcd (KV697_16435).
  Cytidine => Uridine. Cytidine + H2O <=> Uridine + Ammonia (R01878, EC 3.5.4.5). Catalysed by cytidine deaminase: KV697_16445.
  3'-UMP => Uridine. 3'-UMP + H2O <=> Uridine + Orthophosphate (R01877, EC 3.1.3.6). Catalysed by 5'/3'-nucleotidase: surE.
  3'-CMP => Cytidine. 3'-CMP + H2O <=> Cytidine + Orthophosphate (R02370, EC 3.1.3.6). Catalysed by 5'/3'-nucleotidase: surE.

The pathway described above: Pyrimidine metabolism - Sphingomonas sanguinis
KEGG pathway ssag00240
Class: Metabolism > Nucleotide metabolism

Modules complete in this genome
  Pyrimidine ribonucleotide biosynthesis, UMP => UDP/UTP,CDP/CTP (M00052)
  Deoxyribonucleotide biosynthesis, ADP/GDP/CDP/UDP => dATP/dGTP/dCTP/dUTP (M00053)
  Pyrimidine deoxyribonucleotide biosynthesis, UDP => dTTP (M00938)
